Organism: Capsella rubella
Source: PlantRegMap
Method: promoter motif matches that lie in conserved elements or pass the FunTFBS conservation filter

Targets with a functional binding site (FunTFBS) (100):
Carubv10000045m.g, Carubv10000132m.g, Carubv10000310m.g, Carubv10000335m.g, Carubv10000704m.g, Carubv10000826m.g, Carubv10001283m.g, Carubv10001858m.g, Carubv10003187m.g, Carubv10004161m.g, Carubv10004555m.g, Carubv10004570m.g, Carubv10004840m.g, Carubv10005068m.g, Carubv10005231m.g, Carubv10005360m.g, Carubv10005594m.g, Carubv10005725m.g, Carubv10006019m.g, Carubv10006133m.g, Carubv10006686m.g, Carubv10006931m.g, Carubv10007372m.g, Carubv10007766m.g, Carubv10008105m.g,
Carubv10008202m.g, Carubv10008253m.g, Carubv10008278m.g, Carubv10008385m.g, Carubv10008403m.g, Carubv10008882m.g, Carubv10010092m.g, Carubv10010647m.g, Carubv10010959m.g, Carubv10011096m.g, Carubv10011254m.g, Carubv10011639m.g, Carubv10011704m.g, Carubv10011782m.g, Carubv10011847m.g, Carubv10012202m.g, Carubv10012337m.g, Carubv10012358m.g, Carubv10012617m.g, Carubv10012916m.g, Carubv10012969m.g, Carubv10012974m.g, Carubv10013122m.g, Carubv10013173m.g, Carubv10013197m.g,
Carubv10013280m.g, Carubv10013354m.g, Carubv10013791m.g, Carubv10013882m.g, Carubv10014306m.g, Carubv10014327m.g, Carubv10014808m.g, Carubv10015075m.g, Carubv10015088m.g, Carubv10015149m.g, Carubv10015310m.g, Carubv10015868m.g, Carubv10016763m.g, Carubv10016900m.g, Carubv10016984m.g, Carubv10017557m.g, Carubv10017854m.g, Carubv10017938m.g, Carubv10018043m.g, Carubv10018301m.g, Carubv10018547m.g, Carubv10018623m.g, Carubv10018985m.g, Carubv10019313m.g, Carubv10019711m.g,
Carubv10019943m.g, Carubv10019947m.g, Carubv10020076m.g, Carubv10020117m.g, Carubv10020190m.g, Carubv10020206m.g, Carubv10020535m.g, Carubv10020655m.g, Carubv10020763m.g, Carubv10021481m.g, Carubv10022697m.g, Carubv10022873m.g, Carubv10023057m.g, Carubv10023731m.g, Carubv10025496m.g, Carubv10025562m.g, Carubv10025760m.g, Carubv10025888m.g, Carubv10026011m.g, Carubv10026385m.g, Carubv10027326m.g, Carubv10027834m.g, Carubv10027948m.g, Carubv10028313m.g, Carubv10028332m.g

Targets with a motif in a conserved element (185):
Carubv10014505m.g, Carubv10008416m.g, Carubv10028207m.g, Carubv10002580m.g, Carubv10018544m.g, Carubv10011764m.g, Carubv10019664m.g, Carubv10006179m.g, Carubv10025078m.g, Carubv10001514m.g, Carubv10003818m.g, Carubv10002381m.g, Carubv10005516m.g, Carubv10004861m.g, Carubv10001076m.g, Carubv10025536m.g, Carubv10007317m.g, Carubv10005192m.g, Carubv10016133m.g, Carubv10025770m.g, Carubv10010503m.g, Carubv10000331m.g, Carubv10026352m.g, Carubv10014326m.g, Carubv10022071m.g,
Carubv10026459m.g, Carubv10004419m.g, Carubv10012627m.g, Carubv10023511m.g, Carubv10017735m.g, Carubv10015948m.g, Carubv10027997m.g, Carubv10019628m.g, Carubv10000221m.g, Carubv10026615m.g, Carubv10005075m.g, Carubv10008233m.g, Carubv10010643m.g, Carubv10008143m.g, Carubv10021515m.g, Carubv10025829m.g, Carubv10025864m.g, Carubv10016404m.g, Carubv10013856m.g, Carubv10006772m.g, Carubv10018851m.g, Carubv10024005m.g, Carubv10015385m.g, Carubv10025881m.g, Carubv10009481m.g,
Carubv10028072m.g, Carubv10017170m.g, Carubv10009517m.g, Carubv10010523m.g, Carubv10012922m.g, Carubv10006801m.g, Carubv10011521m.g, Carubv10021735m.g, Carubv10005370m.g, Carubv10011386m.g, Carubv10017605m.g, Carubv10000808m.g, Carubv10011989m.g, Carubv10012196m.g, Carubv10026784m.g, Carubv10023390m.g, Carubv10015164m.g, Carubv10017247m.g, Carubv10009348m.g, Carubv10013851m.g, Carubv10011496m.g, Carubv10006251m.g, Carubv10027868m.g, Carubv10010619m.g, Carubv10026676m.g,
Carubv10028397m.g, Carubv10012856m.g, Carubv10014399m.g, Carubv10008505m.g, Carubv10005727m.g, Carubv10017092m.g, Carubv10008312m.g, Carubv10014716m.g, Carubv10007173m.g, Carubv10000165m.g, Carubv10000827m.g, Carubv10026025m.g, Carubv10008174m.g, Carubv10020876m.g, Carubv10011939m.g, Carubv10006252m.g, Carubv10028478m.g, Carubv10027930m.g, Carubv10011892m.g, Carubv10014203m.g, Carubv10017190m.g, Carubv10018109m.g, Carubv10008702m.g, Carubv10006475m.g, Carubv10000157m.g,
Carubv10017975m.g, Carubv10007155m.g, Carubv10014843m.g, Carubv10004668m.g, Carubv10028105m.g, Carubv10019136m.g, Carubv10001593m.g, Carubv10008067m.g, Carubv10014684m.g, Carubv10004884m.g, Carubv10012409m.g, Carubv10010729m.g, Carubv10019655m.g, Carubv10008976m.g, Carubv10027877m.g, Carubv10012207m.g, Carubv10001499m.g, Carubv10021415m.g, Carubv10022655m.g, Carubv10002724m.g, Carubv10009956m.g, Carubv10026474m.g, Carubv10022317m.g, Carubv10013740m.g, Carubv10010377m.g,
Carubv10019095m.g, Carubv10007203m.g, Carubv10026256m.g, Carubv10015765m.g, Carubv10026473m.g, Carubv10011209m.g, Carubv10022954m.g, Carubv10008321m.g, Carubv10018506m.g, Carubv10026552m.g, Carubv10005381m.g, Carubv10023174m.g, Carubv10021841m.g, Carubv10000223m.g, Carubv10005366m.g, Carubv10004131m.g, Carubv10027029m.g, Carubv10028527m.g, Carubv10005058m.g, Carubv10024440m.g, Carubv10027243m.g, Carubv10014277m.g, Carubv10012422m.g, Carubv10022201m.g, Carubv10016939m.g,
Carubv10000027m.g, Carubv10014130m.g, Carubv10026349m.g, Carubv10026069m.g, Carubv10015865m.g, Carubv10018112m.g, Carubv10025142m.g, Carubv10013126m.g, Carubv10013779m.g, Carubv10027087m.g, Carubv10004947m.g, Carubv10025130m.g, Carubv10025761m.g, Carubv10015330m.g, Carubv10025999m.g, Carubv10003997m.g, Carubv10023558m.g, Carubv10005763m.g, Carubv10022544m.g, Carubv10013404m.g, Carubv10012904m.g, Carubv10012258m.g, Carubv10022229m.g, Carubv10019532m.g, Carubv10010462m.g,
Carubv10020012m.g, Carubv10019591m.g, Carubv10004098m.g, Carubv10001551m.g, Carubv10011097m.g, Carubv10016952m.g, Carubv10006053m.g, Carubv10014898m.g, Carubv10025324m.g, Carubv10023402m.g

Regulon: Carubv10018365m.g targets
